LPS lipid A biosynthesis in Hymenobacter gelipurpurascens

Class: Bacterial outer membrane biogenesis. Proteins placed by automatic annotation (unreviewed entries).

Member: UDP-3-O-(3-hydroxymyristoyl)glucosamine N-acyltransferase (EC 2.3.1.191). Genes: lpxD (SAMN06265337_1019, A0A212TDU1)
  a UDP-3-O-[(3R)-3-hydroxyacyl]-alpha-D-glucosamine + a (3R)-hydroxyacyl-[ACP] = a UDP-2-N,3-O-bis[(3R)-3-hydroxyacyl]-alpha-D-glucosamine + holo-[ACP] + H(+) [RHEA:53836]
